Protein lipoylation via exogenous pathway in Weissella halotolerans DSM 20190

Class: Protein modification. Proteins placed by automatic annotation (unreviewed entries).

Sub-pathway: protein N(6)-(lipoyl)lysine from lipoate
Step 1 of 2: lipoate--protein ligase (EC 6.3.1.20). Genes: IV68_GL000222 (A0A0R2FZP0)
  L-lysyl-[lipoyl-carrier protein] + (R)-lipoate + ATP = N(6)-[(R)-lipoyl]-L-lysyl-[lipoyl-carrier protein] + AMP + diphosphate + H(+) [RHEA:49288]
